Lipid metabolism > lipid droplet-associated activities
Quercus lobata, MapMan bin assignment (PLAZA 5.0)

Identifier: 5.9
Parent bin: Lipid metabolism
Child terms with annotated genes: Lipid metabolism > lipid droplet-associated activities > lipid droplet biogenesis factor (SEIPIN) (1); Lipid metabolism > lipid droplet-associated activities > lipid droplet structural protein (OLEOSIN/OLO) (5); Lipid metabolism > lipid droplet-associated activities > peroxygenase (CALEOSIN/CLO/PXG) (2); Lipid metabolism > lipid droplet-associated activities > dehydrogenase (STEROLEOSIN/SLO/HSD) (12); Lipid metabolism > lipid droplet-associated activities > associated factor (LDAP) (5); Lipid metabolism > lipid droplet-associated activities > associated factor (LDIP) (1)

Lipid metabolism > lipid droplet-associated activities > lipid droplet biogenesis factor (SEIPIN) (1):
LOC115992107

Lipid metabolism > lipid droplet-associated activities > lipid droplet structural protein (OLEOSIN/OLO) (5):
- LOC115959224 (oleosin 1-like)
- LOC115965984 (oleosin 16.4 kDa-like)
- LOC115966048 (oleosin 1-like)
- LOC115978368 (oleosin S1-2-like)
- LOC115990917 (oleosin 1-like)

Lipid metabolism > lipid droplet-associated activities > peroxygenase (CALEOSIN/CLO/PXG) (2):
LOC115982484, QL03p035099

Lipid metabolism > lipid droplet-associated activities > dehydrogenase (STEROLEOSIN/SLO/HSD) (12):
- LOC115955575 (11-beta-hydroxysteroid dehydrogenase-like 4A)
- LOC115962773 (11-beta-hydroxysteroid dehydrogenase 1B-like)
- LOC115963873 (11-beta-hydroxysteroid dehydrogenase 1B-like)
- LOC115963877 (11-beta-hydroxysteroid dehydrogenase 1B-like)
- LOC115965838 (11-beta-hydroxysteroid dehydrogenase 1B-like)
- QL05p065630
- QL05p065691
- QL05p066027
- QL05p066045
- QL09p003757
- QL09p003769
- QL10p002201

Lipid metabolism > lipid droplet-associated activities > associated factor (LDAP) (5):
LOC115982723, QL12p029239, QL03p052770, LOC115971727, LOC115978844

Lipid metabolism > lipid droplet-associated activities > associated factor (LDIP) (1):
- LOC115976013 (voltage-dependent L-type calcium channel subunit)
